EMBL GEMs Methylophaga nitratireducenticrescens JAM1: Transport, Inner Membrane
Organism: Methylophaga nitratireducenticrescens JAM1
82 reactions and 28 genes.
The model file names no subsystems; reactions are grouped by the subsystem or pathway that their identifiers have in BiGG, VMH, KEGG or MetaCyc, so a group may be only a fragment of its pathway.

- 1,2-Diacyl-sn-glycerol (dihexadec-9-enoyl, n-C16:1) [periplasm] → 1,2-Diacyl-sn-glycerol (dihexadec-9-enoyl, n-C16:1) [cytosol]. 1,2 diacylglycerol transport via flipping (periplasm to cytoplasm, n-C16:1), no gene assigned.
- 1,2-Diacyl-sn-glycerol (dioctadec-11-enoyl, n-C18:1) [periplasm] → 1,2-Diacyl-sn-glycerol (dioctadec-11-enoyl, n-C18:1) [cytosol]. 1,2 diacylglycerol transport via flipping (periplasm to cytoplasm, n-C18:1), no gene assigned.
- 2-Acyl-sn-glycero-3-phosphoethanolamine (n-C12:0) [periplasm] → 2-Acyl-sn-glycero-3-phosphoethanolamine (n-C12:0) [cytosol]. 2-Acyl-sn-glycero-3-phosphoethanolamine (n-C12:0) transporter via facilitated diffusion (periplasm), no gene assigned.
- 2-Acyl-sn-glycero-3-phosphoethanolamine (n-C14:0) [periplasm] → 2-Acyl-sn-glycero-3-phosphoethanolamine (n-C14:0) [cytosol]. 2-Acyl-sn-glycero-3-phosphoethanolamine (n-C14:0) transporter via facilitated diffusion (periplasm), no gene assigned.
- 2-Acyl-sn-glycero-3-phosphoethanolamine (n-C14:1) [periplasm] → 2-Acyl-sn-glycero-3-phosphoethanolamine (n-C14:1) [cytosol]. 2-Acyl-sn-glycero-3-phosphoethanolamine (n-C14:1) transporter via facilitated diffusion (periplasm), no gene assigned.
- 2-Acyl-sn-glycero-3-phosphoethanolamine (n-C16:0) [periplasm] → 2-Acyl-sn-glycero-3-phosphoethanolamine (n-C16:0) [cytosol]. 2-Acyl-sn-glycero-3-phosphoethanolamine (n-C16:0) transporter via facilitated diffusion (periplasm), no gene assigned.
- 2-Acyl-sn-glycero-3-phosphoethanolamine (n-C16:1) [periplasm] → 2-Acyl-sn-glycero-3-phosphoethanolamine (n-C16:1) [cytosol]. 2-Acyl-sn-glycero-3-phosphoethanolamine (n-C16:1) transporter via facilitated diffusion (periplasm), no gene assigned.
- 2-Acyl-sn-glycero-3-phosphoethanolamine (n-C18:0) [periplasm] → 2-Acyl-sn-glycero-3-phosphoethanolamine (n-C18:0) [cytosol]. 2-Acyl-sn-glycero-3-phosphoethanolamine (n-C18:0) transporter via facilitated diffusion (periplasm), no gene assigned.
- 2-Acyl-sn-glycero-3-phosphoethanolamine (n-C18:1) [periplasm] → 2-Acyl-sn-glycero-3-phosphoethanolamine (n-C18:1) [cytosol]. 2-Acyl-sn-glycero-3-phosphoethanolamine (n-C18:1) transporter via facilitated diffusion (periplasm), no gene assigned.
- 2-Acyl-sn-glycero-3-phosphoglycerol (n-C12:0) [periplasm] → 2-Acyl-sn-glycero-3-phosphoglycerol (n-C12:0) [cytosol]. 2-Acyl-sn-glycero-3-phosphoglycerol (n-C12:0) transporter via facilitated diffusion (periplasm), no gene assigned.
- 2-Acyl-sn-glycero-3-phosphoglycerol (n-C14:0) [periplasm] → 2-Acyl-sn-glycero-3-phosphoglycerol (n-C14:0) [cytosol]. 2-Acyl-sn-glycero-3-phosphoglycerol (n-C14:0) transporter via facilitated diffusion (periplasm), no gene assigned.
- 2-Acyl-sn-glycero-3-phosphoglycerol (n-C14:1) [periplasm] → 2-Acyl-sn-glycero-3-phosphoglycerol (n-C14:1) [cytosol]. 2-Acyl-sn-glycero-3-phosphoglycerol (n-C14:1) transporter via facilitated diffusion (periplasm), no gene assigned.
- 2-Acyl-sn-glycero-3-phosphoglycerol (n-C16:0) [periplasm] → 2-Acyl-sn-glycero-3-phosphoglycerol (n-C16:0) [cytosol]. 2-Acyl-sn-glycero-3-phosphoglycerol (n-C16:0) transporter via facilitated diffusion (periplasm), no gene assigned.
- 2-Acyl-sn-glycero-3-phosphoglycerol (n-C16:1) [periplasm] → 2-Acyl-sn-glycero-3-phosphoglycerol (n-C16:1) [cytosol]. 2-Acyl-sn-glycero-3-phosphoglycerol (n-C16:1) transporter via facilitated diffusion (periplasm), no gene assigned.
- 2-Acyl-sn-glycero-3-phosphoglycerol (n-C18:0) [periplasm] → 2-Acyl-sn-glycero-3-phosphoglycerol (n-C18:0) [cytosol]. 2-Acyl-sn-glycero-3-phosphoglycerol (n-C18:0) transporter via facilitated diffusion (periplasm), no gene assigned.
- 2-Acyl-sn-glycero-3-phosphoglycerol (n-C18:1) [periplasm] → 2-Acyl-sn-glycero-3-phosphoglycerol (n-C18:1) [cytosol]. 2-Acyl-sn-glycero-3-phosphoglycerol (n-C18:1) transporter via facilitated diffusion (periplasm), no gene assigned.
- 3-Hydroxypropanoate [cytosol] + H+ [cytosol] → 3-Hydroxypropanoate [periplasm] + H+ [periplasm]. 3-hydroxypropionate transport via proton symport (periplasm), no gene assigned.
- ATP [cytosol] + H2O [cytosol] + D-Alanyl-D-alanine [periplasm] → ADP [cytosol] + D-Alanyl-D-alanine [cytosol] + H+ [cytosol] + Phosphate [cytosol]. D-alanyl-D-alanine (DalaDala) transport via ABC system (periplasm), no gene assigned.
- ATP [cytosol] + H2O [cytosol] + Calcium [periplasm] → ADP [cytosol] + Calcium [cytosol] + H+ [cytosol] + Phosphate [cytosol]. Calcium transport via ABC system (periplasm) (EC 3.6.3.8), encoded by WP_014707440.1.
- Catechol [periplasm] ⇌ Catechol [cytosol]. Catechol transport via diffusion   periplasm, no gene assigned.
- ATP [cytosol] + H2O [cytosol] + Cys-Gly [periplasm] → ADP [cytosol] + Cys-Gly [cytosol] + H+ [cytosol] + Phosphate [cytosol]. L-Cysteinylglycine (Cys-Gly) transport via ABC system (periplasm), no gene assigned.
- Choline [periplasm] + H+ [periplasm] → Choline [cytosol] + H+ [cytosol]. Choline transport via proton symport (periplasm), encoded by WP_014705380.1.
- CO2 [periplasm] ⇌ CO2 [cytosol]. CO2 transporter via diffusion (periplasm), spontaneous (no gene).
- ATP [cytosol] + H2O [cytosol] + Cu2+ [periplasm] → ADP [cytosol] + Cu2+ [cytosol] + H+ [cytosol] + Phosphate [cytosol]. Copper transport via ABC system (periplasm) (EC 3.6.3.4), encoded by WP_089418561.1.
- ATP [cytosol] + L-Cysteine [cytosol] + H2O [cytosol] → ADP [cytosol] + H+ [cytosol] + Phosphate [cytosol] + L-Cysteine [periplasm]. L-cysteine export via ABC system (cytoplasm to periplasm) (EC 3.6.3.21), encoded by WP_014707056.1 and WP_014707057.1.
- D-Alanine [periplasm] + H+ [periplasm] → D-Alanine [cytosol] + H+ [cytosol]. D-alanine transport in via proton symport (periplasm), no gene assigned.
- GTP [cytosol] + H2O [cytosol] + Fe2+ [periplasm] → Fe2+ [cytosol] + GDP [cytosol] + H+ [cytosol] + Phosphate [cytosol]. Iron (II) transport via ABC system (GTP) (periplasm), encoded by WP_014706583.1.
- GTP [cytosol] + H2O [cytosol] + Fe3+ [periplasm] → Fe3+ [cytosol] + GDP [cytosol] + H+ [cytosol] + Phosphate [cytosol]. Iron (III) transport via ABC system (GTP) (periplasm), encoded by WP_014706583.1.
- ATP [cytosol] + Enterochelin [cytosol] + H2O [cytosol] → ADP [cytosol] + H+ [cytosol] + Phosphate [cytosol] + Enterochelin [periplasm]. Enterochelin transport2 via ABC system periplasm, encoded by WP_014706849.1.
- D-Glucuronate [periplasm] + H+ [periplasm] ⇌ D-Glucuronate [cytosol] + H+ [cytosol]. D-glucuronate transport via proton symport, reversible (periplasm), no gene assigned.
- Phosphate [cytosol] + Glycerol 3-phosphate [periplasm] → Glycerol 3-phosphate [cytosol] + Phosphate [periplasm]. Glycerol-3-phosphate : phosphate antiporter (periplasm), no gene assigned.
- Glycerol [cytosol] ⇌ Glycerol [periplasm]. Glycerol transport via channel (periplasm), spontaneous (no gene).
- H2O [periplasm] ⇌ H2O [cytosol]. H2O transport via diffusion (periplasm), spontaneous (no gene).
- Hydrogen sulfide [cytosol] → Hydrogen sulfide [periplasm]. H2s transport (periplasm), spontaneous (no gene).
- H2 [periplasm] ⇌ H2 [cytosol]. Hydrogen transport diffusion (periplasm), spontaneous (no gene).
- ATP [cytosol] + H2O [cytosol] + KDO(2)-lipid IV(A) [cytosol] → ADP [cytosol] + H+ [cytosol] + Phosphate [cytosol] + KDO(2)-lipid IV(A) [periplasm]. KDO(2)-lipid IV A transport via ABC system (periplasm), encoded by WP_014707033.1 or WP_014708110.1.
- L-Lysine [cytosol] + H+ [periplasm] → H+ [cytosol] + L-Lysine [periplasm]. L-lysine transport out via proton antiport (cytoplasm to periplasm), encoded by WP_014706964.1.
- Methanol [periplasm] ⇌ Methanol [cytosol]. Methanol reversible transport via diffusion (periplasm), spontaneous (no gene).
- Potassium [cytosol] + Ammonium [periplasm] → Ammonium [cytosol] + Potassium [periplasm]. Ammonium transport out via K+ antiport (periplasm), encoded by WP_041354413.1.
- H+ [periplasm] + Nitrate [periplasm] → H+ [cytosol] + Nitrate [cytosol]. Nitrate transport in via proton symport (periplasm), encoded by WP_014705670.1.
- ATP [cytosol] + H2O [cytosol] + 1,2-didodecanoyl-sn-glycerol 3-phosphate [cytosol] → ADP [cytosol] + H+ [cytosol] + Phosphate [cytosol] + 1,2-didodecanoyl-sn-glycerol 3-phosphate [periplasm]. Phosphatidate transport via ABC system (n-C12:0, periplasm), encoded by WP_014707033.1 or WP_014708110.1.
- ATP [cytosol] + H2O [cytosol] + 1,2-ditetradecanoyl-sn-glycerol 3-phosphate [cytosol] → ADP [cytosol] + H+ [cytosol] + Phosphate [cytosol] + 1,2-ditetradecanoyl-sn-glycerol 3-phosphate [periplasm]. Phosphatidate transport via ABC system (n-C14:0, periplasm), encoded by WP_014707033.1 or WP_014708110.1.
- ATP [cytosol] + H2O [cytosol] + 1,2-ditetradec-7-enoyl-sn-glycerol 3-phosphate [cytosol] → ADP [cytosol] + H+ [cytosol] + Phosphate [cytosol] + 1,2-ditetradec-7-enoyl-sn-glycerol 3-phosphate [periplasm]. Phosphatidate transport via ABC system (n-C14:1, periplasm), encoded by WP_014707033.1 or WP_014708110.1.
- ATP [cytosol] + H2O [cytosol] + 1,2-dihexadecanoyl-sn-glycerol 3-phosphate [cytosol] → ADP [cytosol] + H+ [cytosol] + Phosphate [cytosol] + 1,2-dihexadecanoyl-sn-glycerol 3-phosphate [periplasm]. Phosphatidate transport via ABC system (n-C16:0, periplasm), encoded by WP_014707033.1 or WP_014708110.1.
- ATP [cytosol] + H2O [cytosol] + 1,2-dihexadec-9-enoyl-sn-glycerol 3-phosphate [cytosol] → ADP [cytosol] + H+ [cytosol] + Phosphate [cytosol] + 1,2-dihexadec-9-enoyl-sn-glycerol 3-phosphate [periplasm]. Phosphatidate transport via ABC system (n-C16:1, periplasm), encoded by WP_014707033.1 or WP_014708110.1.
- ATP [cytosol] + H2O [cytosol] + 1,2-dioctadecanoyl-sn-glycerol 3-phosphate [cytosol] → ADP [cytosol] + H+ [cytosol] + Phosphate [cytosol] + 1,2-dioctadecanoyl-sn-glycerol 3-phosphate [periplasm]. Phosphatidate transport via ABC system (n-C18:0, periplasm), encoded by WP_014707033.1 or WP_014708110.1.
- ATP [cytosol] + H2O [cytosol] + 1,2-dioctadec-11-enoyl-sn-glycerol 3-phosphate [cytosol] → ADP [cytosol] + H+ [cytosol] + Phosphate [cytosol] + 1,2-dioctadec-11-enoyl-sn-glycerol 3-phosphate [periplasm]. Phosphatidate transport via ABC system (n-C18:1, periplasm), encoded by WP_014707033.1 or WP_014708110.1.
- ATP [cytosol] + H2O [cytosol] + Phosphatidylethanolamine (didodecanoyl, n-C12:0) [cytosol] → ADP [cytosol] + H+ [cytosol] + Phosphate [cytosol] + Phosphatidylethanolamine (didodecanoyl, n-C12:0) [periplasm]. Phosphatidylethanolamine transport via ABC system (n-C12:0, periplasm), encoded by WP_014707033.1 or WP_014708110.1.
- ATP [cytosol] + H2O [cytosol] + Phosphatidylethanolamine (ditetradecanoyl, n-C14:0) [cytosol] → ADP [cytosol] + H+ [cytosol] + Phosphate [cytosol] + Phosphatidylethanolamine (ditetradecanoyl, n-C14:0) [periplasm]. Phosphatidylethanolamine transport via ABC system (n-C14:0, periplasm), encoded by WP_014707033.1 or WP_014708110.1.
- ATP [cytosol] + H2O [cytosol] + Phosphatidylethanolamine (ditetradec-7-enoyl, n-C14:1) [cytosol] → ADP [cytosol] + H+ [cytosol] + Phosphate [cytosol] + Phosphatidylethanolamine (ditetradec-7-enoyl, n-C14:1) [periplasm]. Phosphatidylethanolamine transport via ABC system (n-C14:1, periplasm), encoded by WP_014707033.1 or WP_014708110.1.
- ATP [cytosol] + H2O [cytosol] + Phosphatidylethanolamine (dihexadecanoyl, n-C16:0) [cytosol] → ADP [cytosol] + H+ [cytosol] + Phosphate [cytosol] + Phosphatidylethanolamine (dihexadecanoyl, n-C16:0) [periplasm]. Phosphatidylethanolamine transport via ABC system (n-C16:0, periplasm), encoded by WP_014707033.1 or WP_014708110.1.
- ATP [cytosol] + H2O [cytosol] + Phosphatidylethanolamine (dihexadec-9enoyl, n-C16:1) [cytosol] → ADP [cytosol] + H+ [cytosol] + Phosphate [cytosol] + Phosphatidylethanolamine (dihexadec-9enoyl, n-C16:1) [periplasm]. Phosphatidylethanolamine transport via ABC system (n-C16:1, periplasm), encoded by WP_014707033.1 or WP_014708110.1.
- ATP [cytosol] + H2O [cytosol] + Phosphatidylethanolamine (dioctadecanoyl, n-C18:0) [cytosol] → ADP [cytosol] + H+ [cytosol] + Phosphate [cytosol] + Phosphatidylethanolamine (dioctadecanoyl, n-C18:0) [periplasm]. Phosphatidylethanolamine transport via ABC system (n-C18:0, periplasm), encoded by WP_014707033.1 or WP_014708110.1.
- ATP [cytosol] + H2O [cytosol] + Phosphatidylethanolamine (dioctadec-11-enoyl, n-C18:1) [cytosol] → ADP [cytosol] + H+ [cytosol] + Phosphate [cytosol] + Phosphatidylethanolamine (dioctadec-11-enoyl, n-C18:1) [periplasm]. Phosphatidylethanolamine transport via ABC system (n-C18:1, periplasm), encoded by WP_014707033.1 or WP_014708110.1.
- ATP [cytosol] + H2O [cytosol] + Phosphatidylglycerol (didodecanoyl, n-C12:0) [cytosol] → ADP [cytosol] + H+ [cytosol] + Phosphate [cytosol] + Phosphatidylglycerol (didodecanoyl, n-C12:0) [periplasm]. Phosphatidylglycerol transport via ABC system (n-C12:0, periplasm), encoded by WP_014707033.1 or WP_014708110.1.
- ATP [cytosol] + H2O [cytosol] + Phosphatidylglycerol (ditetradecanoyl, n-C14:0) [cytosol] → ADP [cytosol] + H+ [cytosol] + Phosphate [cytosol] + Phosphatidylglycerol (ditetradecanoyl, n-C14:0) [periplasm]. Phosphatidylglycerol transport via ABC system (n-C14:0, periplasm), encoded by WP_014707033.1 or WP_014708110.1.
- ATP [cytosol] + H2O [cytosol] + Phosphatidylglycerol (ditetradec-7-enoyl, n-C14:1) [cytosol] → ADP [cytosol] + H+ [cytosol] + Phosphate [cytosol] + Phosphatidylglycerol (ditetradec-7-enoyl, n-C14:1) [periplasm]. Phosphatidylglycerol transport via ABC system (n-C14:1, periplasm), encoded by WP_014707033.1 or WP_014708110.1.
- ATP [cytosol] + H2O [cytosol] + Phosphatidylglycerol (dihexadecanoyl, n-C16:0) [cytosol] → ADP [cytosol] + H+ [cytosol] + Phosphate [cytosol] + Phosphatidylglycerol (dihexadecanoyl, n-C16:0) [periplasm]. Phosphatidylglycerol transport via ABC system (n-C16:0, periplasm), encoded by WP_014707033.1 or WP_014708110.1.
- ATP [cytosol] + H2O [cytosol] + Phosphatidylglycerol (dihexadec-9-enoyl, n-C16:1) [cytosol] → ADP [cytosol] + H+ [cytosol] + Phosphate [cytosol] + Phosphatidylglycerol (dihexadec-9-enoyl, n-C16:1) [periplasm]. Phosphatidylglycerol transport via ABC system (n-C16:1, periplasm), encoded by WP_014707033.1 or WP_014708110.1.
- ATP [cytosol] + H2O [cytosol] + Phosphatidylglycerol (dioctadecanoyl, n-C18:0) [cytosol] → ADP [cytosol] + H+ [cytosol] + Phosphate [cytosol] + Phosphatidylglycerol (dioctadecanoyl, n-C18:0) [periplasm]. Phosphatidylglycerol transport via ABC system (n-C18:0, periplasm), encoded by WP_014707033.1 or WP_014708110.1.
- ATP [cytosol] + H2O [cytosol] + Phosphatidylglycerol (dioctadec-11-enoyl, n-C18:1) [cytosol] → ADP [cytosol] + H+ [cytosol] + Phosphate [cytosol] + Phosphatidylglycerol (dioctadec-11-enoyl, n-C18:1) [periplasm]. Phosphatidylglycerol transport via ABC system (n-C18:1, periplasm), encoded by WP_014707033.1 or WP_014708110.1.
- ATP [cytosol] + H2O [cytosol] + Phosphatidylglycerophosphate (didodecanoyl, n-C12:0) [cytosol] → ADP [cytosol] + H+ [cytosol] + Phosphate [cytosol] + Phosphatidylglycerophosphate (didodecanoyl, n-C12:0) [periplasm]. Phosphatidylglycerophosphate transport via ABC system (n-C12:0, periplasm), encoded by WP_014707033.1 or WP_014708110.1.
- ATP [cytosol] + H2O [cytosol] + Phosphatidylglycerophosphate (ditetradecanoyl, n-C14:0) [cytosol] → ADP [cytosol] + H+ [cytosol] + Phosphate [cytosol] + Phosphatidylglycerophosphate (ditetradecanoyl, n-C14:0) [periplasm]. Phosphatidylglycerophosphate transport via ABC system (n-C14:0, periplasm), encoded by WP_014707033.1 or WP_014708110.1.
- ATP [cytosol] + H2O [cytosol] + Phosphatidylglycerophosphate (ditetradec-7-enoyl, n-C14:1) [cytosol] → ADP [cytosol] + H+ [cytosol] + Phosphate [cytosol] + Phosphatidylglycerophosphate (ditetradec-7-enoyl, n-C14:1) [periplasm]. Phosphatidylglycerophosphate transport via ABC system (n-C14:1, periplasm), encoded by WP_014707033.1 or WP_014708110.1.
- ATP [cytosol] + H2O [cytosol] + Phosphatidylglycerophosphate (dihexadecanoyl, n-C16:0) [cytosol] → ADP [cytosol] + H+ [cytosol] + Phosphate [cytosol] + Phosphatidylglycerophosphate (dihexadecanoyl, n-C16:0) [periplasm]. Phosphatidylglycerophosphate transport via ABC system (n-C16:0, periplasm), encoded by WP_014707033.1 or WP_014708110.1.
- ATP [cytosol] + H2O [cytosol] + Phosphatidylglycerophosphate (dihexadec-9-enoyl, n-C16:1) [cytosol] → ADP [cytosol] + H+ [cytosol] + Phosphate [cytosol] + Phosphatidylglycerophosphate (dihexadec-9-enoyl, n-C16:1) [periplasm]. Phosphatidylglycerophosphate transport via ABC system (n-C16:1, periplasm), encoded by WP_014707033.1 or WP_014708110.1.
- ATP [cytosol] + H2O [cytosol] + Phosphatidylglycerophosphate (dioctadecanoyl, n-C18:0) [cytosol] → ADP [cytosol] + H+ [cytosol] + Phosphate [cytosol] + Phosphatidylglycerophosphate (dioctadecanoyl, n-C18:0) [periplasm]. Phosphatidylglycerophosphate transport via ABC system (n-C18:0, periplasm), encoded by WP_014707033.1 or WP_014708110.1.
- ATP [cytosol] + H2O [cytosol] + Phosphatidylglycerophosphate (dioctadec-11-enoyl, n-C18:1) [cytosol] → ADP [cytosol] + H+ [cytosol] + Phosphate [cytosol] + Phosphatidylglycerophosphate (dioctadec-11-enoyl, n-C18:1) [periplasm]. Phosphatidylglycerophosphate transport via ABC system (n-C18:1, periplasm), encoded by WP_014707033.1 or WP_014708110.1.
- ATP [cytosol] + H2O [cytosol] + Protoheme [cytosol] → ADP [cytosol] + H+ [cytosol] + Phosphate [cytosol] + Protoheme [periplasm]. Protoheme transport via ABC system (periplasm) (EC 3.6.3.41), encoded by WP_014707520.1 and WP_014707521.1 and WP_014707522.1.
- 3 Sodium [periplasm] + Phosphate [periplasm] → 3 Sodium [cytosol] + Phosphate [cytosol]. Phosphate transport in via three Na+ symporter (periplasm), encoded by WP_014705525.1.
- H+ [periplasm] + Propionate (n-C3:0) [periplasm] → H+ [cytosol] + Propionate (n-C3:0) [cytosol]. H+/Propionate symporter (periplasm), no gene assigned.
- ATP [cytosol] + H2O [cytosol] + L-Prolinylglycine [periplasm] → ADP [cytosol] + H+ [cytosol] + Phosphate [cytosol] + L-Prolinylglycine [cytosol]. L-Prolinylglycine (Pro-Gly) transport via ABC system (periplasm), no gene assigned.
- ATP [cytosol] + H2O [cytosol] + Salmochelin-S4 [cytosol] → ADP [cytosol] + H+ [cytosol] + Phosphate [cytosol] + Salmochelin-S4 [periplasm]. Salmochelin S4 transport via ABC system periplasm, encoded by WP_014706849.1.
- Spermidine [cytosol] + H+ [periplasm] → H+ [cytosol] + Spermidine [periplasm]. Spermidine transport out via proton antiport (periplasm), encoded by WP_014706394.1.
- H+ [periplasm] + D Arabinose [periplasm] → H+ [cytosol] + D Arabinose [cytosol]. D-arabinose transport via proton symport (periplasm), encoded by WP_014707401.1.
- H+ [periplasm] + D Arabinose [cytosol] → H+ [cytosol] + D Arabinose [periplasm]. D-arabinose transport via proton antiport (periplasm), no gene assigned.
- Formate [periplasm] + H+ [periplasm] → Formate [cytosol] + H+ [cytosol]. Formate transport via proton symport (uptake only, periplasm), encoded by WP_014706251.1 or WP_014707595.1.
- Formate [cytosol] → Formate [periplasm]. Formate transport via diffusion (cytoplasm to periplasm), encoded by WP_014706251.1 or WP_014707595.1.
- ATP [cytosol] + Reduced glutathione [cytosol] + H2O [cytosol] → ADP [cytosol] + H+ [cytosol] + Phosphate [cytosol] + Reduced glutathione [periplasm]. Glutathione export via ABC system (cytoplasm to periplasm), encoded by WP_014705264.1 or (WP_014707056.1 and WP_014707057.1).
- ATP [cytosol] + H2O [cytosol] + Reduced glutathione [periplasm] → ADP [cytosol] + Reduced glutathione [cytosol] + H+ [cytosol] + Phosphate [cytosol]. Reduced glutathione via ABC system (periplasm), encoded by WP_014707275.1 and WP_014707276.1 and WP_014707308.1 and WP_014707363.1.
- H+ [cytosol] + Indole [cytosol] → H+ [periplasm] + Indole [periplasm]. Indole transport via proton symport, irreversible (periplasm), encoded by WP_014705376.1 or (WP_014705376.1 and WP_014705377.1) or (WP_014705376.1 and WP_014705377.1 and WP_014706090.1).
- H+ [periplasm] + Indole [periplasm] ⇌ H+ [cytosol] + Indole [cytosol]. Indole transport via proton symport, reversible (periplasm), no gene assigned.

Genes: WP_014707440.1, WP_014705380.1, WP_089418561.1, WP_014707056.1, WP_014707057.1, WP_014707401.1, WP_014706583.1, WP_014706849.1, WP_014706251.1, WP_014707595.1, WP_014705264.1, WP_014707275.1, WP_014707276.1, WP_014707308.1, WP_014707363.1, WP_014705376.1, WP_014705377.1, WP_014706090.1, WP_014707033.1, WP_014708110.1, WP_014706964.1, WP_041354413.1, WP_014705670.1, WP_014707520.1, WP_014707521.1, WP_014707522.1, WP_014705525.1, WP_014706394.1